Clusters of the STRING functional association network
Organism: Acinetobacter schindleri
Each line gives the genes, then the name.

sdhC-1, sdhD, sdhA, sdhB, sucC, sucD, APX62628.1, APX62966.1, APX62967.1, APX63046.1, cyoA, cyoB, cyoC, cyoD, cyoE, APX63433.1, APX63553.1, APX63554.1, upp, nuoN, nuoM, nuoL, nuoK, nuoJ, nuoI, nuoH, nuoG, nuoF, nuoE, nuoCD, nuoB, nuoA, sdhC-2, mrpA, mrpC, mrpD, mrpE, mrpF, mrpG, APX64069.1, APX64112.1 -> Oxidative phosphorylation, and Sodium:proton antiporter activity
sdhC-1, sdhD, sdhA, sdhB, sucC, sucD, APX62628.1, APX62966.1, APX62967.1, APX63046.1, cyoA, cyoB, cyoC, cyoD, cyoE, APX63433.1, nuoN, nuoM, nuoL, nuoK, nuoJ, nuoI, nuoH, nuoG, nuoF, nuoE, nuoCD, nuoB, nuoA, sdhC-2, APX64069.1, APX64112.1 -> Oxidative phosphorylation, and CoA-ligase
APX62628.1, APX62966.1, APX62967.1, APX63046.1, cyoA, cyoB, cyoC, cyoD, cyoE, APX63433.1, nuoN, nuoM, nuoL, nuoK, nuoJ, nuoI, nuoH, nuoG, nuoF, nuoE, nuoCD, nuoB, nuoA, APX64112.1 -> Oxidoreduction-driven active transmembrane transporter activity, and Quinone
APX62628.1, APX62966.1, APX62967.1, APX63433.1, nuoN, nuoM, nuoL, nuoK, nuoJ, nuoI, nuoH, nuoG, nuoF, nuoE, nuoCD, nuoB, nuoA, APX64112.1 -> Quinone, and Plasma membrane respirasome
secE, secB, ffh, ftsY, secA, yajC, secD, secF, secG, oxaA -> Protein export
nuoN, nuoM, nuoL, nuoK, nuoJ, nuoI, nuoH, nuoG, nuoF, nuoE, nuoB, nuoA -> Quinone, and Plasma membrane respirasome
secE, secB, secA, secG, oxaA -> Translocation
cyoA, cyoB, cyoC, cyoD, cyoE -> Oxidoreductase activity, acting on a heme group of donors
sdhC-1, sdhD, sdhA, sdhB, sucC, sucD -> Succinate dehydrogenase activity, and CoA-ligase
mrpA, mrpC, mrpD, mrpE, mrpF, mrpG -> Sodium:proton antiporter activity
APX62172.1, APX62173.1, APX62987.1, cydA, cydB, APX62990.1 -> Cytochrome complex, and Transmembrane helix
mhpD, APX61795.1, nahM, APX61797.1, APX61798.1, APX61800.1, hcaE, hcaF, hcaC, hcaB, mhpB, hcaD, APX61808.1, APX62224.1, pcaC, APX62706.1, APX62708.1, APX62870.1, APX62871.1, benM, catB, catC, catA, benA, benB, benC, benD, benE-1, pcaD, fpr-1, fpr-2 -> Degradation of aromatic compounds, and Ferredoxin--NADP reductase, bacteria
hcaE, hcaF, hcaC, hcaB, mhpB, hcaD, APX61808.1, pcaC, APX62870.1, APX62871.1, benM, catB, catC, catA, benA, benB, benC, benD, benE-1, pcaD, fpr-1, fpr-2 -> Degradation of aromatic compounds, and Ferredoxin--NADP reductase, bacteria
pcaC, APX62870.1, APX62871.1, benM, catB, catC, catA, benA, benB, benC, benD, benE-1, pcaD -> Mixed, incl. Fluorobenzoate degradation, and AhpD-like
catB, catC, catA, benA, benB, benC, benD -> Fluorobenzoate degradation
hcaE, hcaF, hcaC, hcaB, hcaD -> 3-phenylpropionate catabolic process, and Nitrite reductase activity
mhpD, APX61795.1, nahM, APX61797.1, APX61798.1 -> Dioxin degradation, and Transposase, Helix-turn-helix domain
APX61507.1, APX61543.1, APX61634.1, APX61635.1, APX61646.1, APX61647.1, APX61673.1, APX61704.1, APX61827.1, APX61919.1, calB-2, APX61921.1, APX62001.1, APX62002.1, APX62109.1, rimI, APX62223.1, trmB, APX62530.1, fabR, APX62537.1, APX62538.1, APX62865.1, APX62866.1, APX62924.1, APX62925.1, APX62926.1, APX62927.1, APX62928.1, APX62929.1, alkB, alkR, APX63010.1, APX63011.1, APX63043.1, APX63071.1, APX63072.1, APX63073.1, APX63074.1, zapE, APX63097.1, APX63098.1, APX63099.1, APX63659.1, APX63660.1, APX63667.1, APX63829.1, APX63971.1, APX64092.1, APX64093.1 -> Mixed, incl. Homeobox-like domain superfamily, and Biosynthesis of unsaturated fatty acids
APX61507.1, APX61543.1, APX61634.1, APX61635.1, APX61646.1, APX61647.1, APX61673.1, APX61704.1, APX61827.1, APX62001.1, APX62002.1, APX62109.1, rimI, APX62223.1, trmB, APX62530.1, fabR, APX62537.1, APX62538.1, APX62865.1, APX62866.1, APX62924.1, APX62925.1, APX62926.1, APX62927.1, APX62928.1, APX62929.1, alkB, alkR, APX63010.1, APX63011.1, APX63043.1, APX63071.1, APX63072.1, APX63073.1, APX63074.1, APX63098.1, APX63659.1, APX63660.1, APX63667.1, APX63829.1, APX63971.1, APX64092.1, APX64093.1 -> Mixed, incl. Homeobox-like domain superfamily, and Biosynthesis of unsaturated fatty acids
APX61507.1, APX61543.1, APX61634.1, APX61635.1, APX61646.1, APX61647.1, APX61673.1, APX61704.1, APX61827.1, APX62001.1, APX62002.1, APX62109.1, rimI, APX62223.1, APX62530.1, fabR, APX62537.1, APX62538.1, APX62865.1, APX62866.1, APX62924.1, APX62925.1, APX62926.1, APX62927.1, APX62928.1, APX62929.1, alkB, alkR, APX63010.1, APX63011.1, APX63043.1, APX63098.1, APX63659.1, APX63660.1, APX63667.1, APX63829.1, APX63971.1, APX64092.1, APX64093.1 -> Mixed, incl. Homeobox-like domain superfamily, and Biosynthesis of unsaturated fatty acids
APX61507.1, APX61543.1, APX61634.1, APX61635.1, APX61646.1, APX61647.1, APX61704.1, APX61827.1, APX62109.1, rimI, APX62223.1, APX62530.1, fabR, APX62537.1, APX62538.1, APX62865.1, APX62866.1, alkB, alkR, APX63010.1, APX63011.1, APX63043.1, APX63098.1, APX63659.1, APX63660.1, APX63667.1, APX63829.1, APX63971.1, APX64092.1, APX64093.1 -> Mixed, incl. Biosynthesis of unsaturated fatty acids, and Homeobox-like domain superfamily
APX61646.1, APX61647.1, APX61704.1, APX61827.1, APX62109.1, rimI, alkB, alkR, APX63010.1, APX63011.1, APX63043.1, APX63098.1, APX63659.1, APX63660.1, APX63829.1, APX64092.1, APX64093.1 -> Mixed, incl. DNA binding HTH domain, AraC-type, and N,N-dimethylaniline monooxygenase activity
APX61704.1, APX61827.1, APX62109.1, rimI, APX63043.1, APX63098.1, APX63659.1, APX63660.1, APX63829.1, APX64092.1, APX64093.1 -> Mixed, incl. N,N-dimethylaniline monooxygenase activity, and Predicted metal-dependent hydrolase
APX61704.1, APX63043.1, APX63098.1, APX64092.1, APX64093.1 -> N,N-dimethylaniline monooxygenase activity, and Steroid metabolic process
ppa, atpC, atpD, atpG, atpA, atpH, atpF, atpE, atpB, atpI, APX64079.1, APX64080.1, znuC, znuB, APX64083.1 -> Proton-transporting ATP synthase complex, and Response to zinc ion
APX61507.1, APX61543.1, APX62223.1, APX62530.1, fabR, APX62537.1, APX62538.1, APX62865.1, APX62866.1, APX63667.1, APX63971.1 -> Mixed, incl. Biosynthesis of unsaturated fatty acids, and Phosphopantetheine
APX62537.1, APX62538.1, APX62865.1, APX62866.1, APX63667.1 -> Biosynthesis of unsaturated fatty acids
atpC, atpD, atpG, atpA, atpH, atpF, atpE, atpB -> ATP synthesis
APX61507.1, APX61543.1, APX62223.1, APX62530.1, APX63971.1 -> Mixed, incl. Phosphopantetheine, and Lipase activity
APX62925.1, APX62926.1, APX62927.1, APX62928.1, APX62929.1 -> Mixed, incl. Phosphoglycerate mutase family, and Branched-chain amino acid catabolic process
trmB, APX63071.1, APX63072.1, APX63073.1, APX63074.1 -> Mixed, incl. NlpE N-terminal domain, and Methyltransferase complex
APX63000.1, APX63001.1, fadH-2, APX63003.1, APX63004.1, APX63006.1 -> Mixed, incl. SnoaL-like domain, and Transcription regulator PadR, N-terminal
APX62629.1, APX62630.1, APX62651.1, mfd, APX62653.1 -> Mixed, incl. HIT domain, and UvrB, interaction domain
APX62905.1, APX62906.1, APX62907.1, APX62908.1, APX62909.1, APX62910.1, APX63283.1, APX63284.1, APX63719.1, APX63720.1, APX63736.1 -> Mixed, incl. Cellular detoxification, and MaoC-like dehydratase domain
APX62905.1, APX62906.1, APX62907.1, APX62908.1, APX62909.1, APX62910.1 -> Mixed, incl. MaoC-like dehydratase domain, and Cellular response to osmotic stress
APX63283.1, APX63284.1, APX63719.1, APX63720.1, APX63736.1 -> Mixed, incl. AhpD-like, and Nucleoplasm
prmB, APX62948.1, APX62949.1, APX62950.1, APX62951.1, APX62953.1, APX62954.1, greB, APX63402.1, APX63405.1, htpX -> Mixed, incl. Transglycosylase SLT domain, and ADCK3-like domain
prmB, APX62948.1, APX62949.1, APX62950.1, APX62951.1, APX62953.1 -> Mixed, incl. ADCK3-like domain, and Methyltransferase HemK-like
APX62954.1, greB, APX63402.1, APX63405.1, htpX -> Transglycosylase SLT domain, and Transcription elongation factor GreA/GreB
APX63140.1, APX63141.1, APX63142.1, APX63143.1, APX63144.1, hrpA -> Mixed, incl. Maturation of SSU-rRNA from tricistronic rRNA transcript (SSU-rRNA, 5.8S rRNA, LSU-rRNA), and 3-oxoacyl-[acyl-carrier-protein] synthase activity
